A KEGG organism pathway
Organism: Streptomyces rubrolavendulae (Prokaryotes > Bacteria > Actinomycetota > Streptomyces)
Derived from the reference map by orthology, which does not show that the pathway is active here.

Reaction sequence 1:
(1) beta-D-Glucose 6-phosphate => D-Glucono-1,5-lactone 6-phosphate. beta-D-Glucose 6-phosphate + NADP+ <=> D-Glucono-1,5-lactone 6-phosphate + NADPH + H+ (R02736, EC 1.1.1.363, 1.1.1.49). Catalysed by glucose-6-phosphate 1-dehydrogenase: zwf (A4G23_01146). Alternatively: beta-D-Glucose 6-phosphate + NAD+ <=> D-Glucono-1,5-lactone 6-phosphate + NADH + H+ (R10907, EC 1.1.1.363). Catalysed by glucose-6-phosphate 1-dehydrogenase: zwf.
(2) D-Glucono-1,5-lactone 6-phosphate => 6-Phospho-D-gluconate. D-Glucono-1,5-lactone 6-phosphate + H2O <=> 6-Phospho-D-gluconate (R02035, EC 3.1.1.31). Catalysed by 6-phosphogluconolactonase: pgl_2 (A4G23_01148).
(3) 6-Phospho-D-gluconate => D-Ribulose 5-phosphate. 6-Phospho-D-gluconate + NADP+ <=> D-Ribulose 5-phosphate + CO2 + NADPH + H+ (R01528, EC 1.1.1.44). Catalysed by 6-phosphogluconate dehydrogenase: gnd (A4G23_02737). Alternatively: 6-Phospho-D-gluconate + NAD+ <=> D-Ribulose 5-phosphate + CO2 + NADH + H+ (R10221, EC 1.1.1.343). Catalysed by 6-phosphogluconate dehydrogenase: gnd.
(4) D-Ribulose 5-phosphate <=> D-Xylulose 5-phosphate (R01529, EC 5.1.3.1). Catalysed by ribulose-phosphate 3-epimerase: rpe (A4G23_00715).
(5) From the product of step 3: D-Ribulose 5-phosphate <=> D-Ribose 5-phosphate. D-Ribose 5-phosphate <=> D-Ribulose 5-phosphate (R01056, EC 5.3.1.6). Catalysed by ribose 5-phosphate isomerase B: rpiB (A4G23_01707).
(6) D-Ribose 5-phosphate + D-Xylulose 5-phosphate <=> Sedoheptulose 7-phosphate + D-Glyceraldehyde 3-phosphate. Sedoheptulose 7-phosphate + D-Glyceraldehyde 3-phosphate <=> D-Ribose 5-phosphate + D-Xylulose 5-phosphate (R01641, EC 2.2.1.1). Catalysed by transketolase: tkt_1 (A4G23_01144), tkt_2 (A4G23_04941).
(7) Sedoheptulose 7-phosphate + D-Glyceraldehyde 3-phosphate <=> D-Erythrose 4-phosphate + D-Fructose 6-phosphate (R08575, EC 2.2.1.2). Catalysed by transaldolase: tal_1 (A4G23_01145).
(8) D-Erythrose 4-phosphate + D-Xylulose 5-phosphate <=> D-Fructose 6-phosphate + D-Glyceraldehyde 3-phosphate. D-Fructose 6-phosphate + D-Glyceraldehyde 3-phosphate <=> D-Erythrose 4-phosphate + D-Xylulose 5-phosphate (R01067, EC 2.2.1.1). Catalysed by transketolase: tkt_1, tkt_2.
(9) D-Fructose 6-phosphate <=> alpha-D-Glucose 6-phosphate. alpha-D-Glucose 6-phosphate <=> D-Fructose 6-phosphate (R13199, EC 5.3.1.9). Catalysed by glucose-6-phosphate isomerase: pgi (A4G23_01152).
(10) alpha-D-Glucose 6-phosphate <=> beta-D-Glucose 6-phosphate (R02739, EC 5.3.1.9). Catalysed by glucose-6-phosphate isomerase: pgi.

Reaction sequence 2 (genes listed for only part of it):
(1) D-Ribulose 5-phosphate + Formaldehyde <=> D-arabino-Hex-3-ulose 6-phosphate. Reaction R05338. No gene is listed for this step.
(2) D-arabino-Hex-3-ulose 6-phosphate <=> D-Fructose 6-phosphate. Reaction R05339. No gene is listed for this step.
(3) D-Fructose 6-phosphate => D-Fructose 1,6-bisphosphate. ATP + D-Fructose 6-phosphate <=> ADP + D-Fructose 1,6-bisphosphate (R00756, EC 2.7.1.11). Catalysed by ATP-dependent phosphofructokinase / diphosphate-dependent phosphofructokinase: pfp_1 (A4G23_00511), pfp_2 (A4G23_04008).
(4) D-Fructose 1,6-bisphosphate <=> D-Glyceraldehyde 3-phosphate. D-Fructose 1,6-bisphosphate <=> Glycerone phosphate + D-Glyceraldehyde 3-phosphate (R01068, EC 4.1.2.13). Catalysed by fructose-bisphosphate aldolase, class II: fbaA (A4G23_02450), fba (A4G23_02950).

Further reactions:
- 2-Dehydro-3-deoxy-6-phospho-D-gluconate <=> D-Glyceraldehyde 3-phosphate + Pyruvate (R05605, EC 4.1.2.14). Catalysed by 2-dehydro-3-deoxyphosphogluconate aldolase / (4S)-4-hydroxy-2-oxoglutarate aldolase: eda (A4G23_01449).
- D-Ribose 5-phosphate <=> 5-Phospho-alpha-D-ribose 1-diphosphate. ATP + D-Ribose 5-phosphate <=> AMP + 5-Phospho-alpha-D-ribose 1-diphosphate (R01049, EC 2.7.6.1). Catalysed by ribose-phosphate pyrophosphokinase: prs_1 (A4G23_02152), prs_2 (A4G23_04737).
- 2-Dehydro-3-deoxy-D-gluconate => 2-Dehydro-3-deoxy-6-phospho-D-gluconate. ATP + 2-Dehydro-3-deoxy-D-gluconate <=> ADP + 2-Dehydro-3-deoxy-6-phospho-D-gluconate (R01541, EC 2.7.1.45). Catalysed by 2-dehydro-3-deoxygluconokinase: kdgK_2 (A4G23_03659).
- D-Xylulose 5-phosphate => D-Glyceraldehyde 3-phosphate. D-Xylulose 5-phosphate + Orthophosphate <=> Acetyl phosphate + D-Glyceraldehyde 3-phosphate + H2O (R01621, EC 4.1.2.9). Catalysed by xylulose-5-phosphate/fructose-6-phosphate phosphoketolase: xpkA (A4G23_00090).
- D-Fructose 6-phosphate <=> D-Fructose 1,6-bisphosphate. Diphosphate + D-Fructose 6-phosphate <=> Orthophosphate + D-Fructose 1,6-bisphosphate (R00764, EC 2.7.1.90). Catalysed by ATP-dependent phosphofructokinase / diphosphate-dependent phosphofructokinase: pfp_1, pfp_2.
- D-Fructose 1,6-bisphosphate => D-Fructose 6-phosphate. D-Fructose 1,6-bisphosphate + H2O <=> D-Fructose 6-phosphate + Orthophosphate (R00762, EC 3.1.3.11). Catalysed by fructose-1,6-bisphosphatase II: glpX (A4G23_03700).
- alpha-D-Glucose 6-phosphate <=> beta-D-Fructose 6-phosphate (R02740, EC 5.3.1.9). Catalysed by glucose-6-phosphate isomerase: pgi.
- D-Gluconic acid => 6-Phospho-D-gluconate. ATP + D-Gluconic acid <=> ADP + 6-Phospho-D-gluconate (R01737, EC 2.7.1.12). Catalysed by gluconokinase: gntK_1 (A4G23_00918), gntK_2 (A4G23_05156).
- D-Ribose <=> D-Ribose 5-phosphate. ATP + D-Ribose <=> ADP + D-Ribose 5-phosphate (R01051, EC 2.7.1.15). Catalysed by ribokinase: rbsK_2 (A4G23_01217).
- 2-Deoxy-D-ribose 5-phosphate <=> D-Glyceraldehyde 3-phosphate. 2-Deoxy-D-ribose 5-phosphate <=> D-Glyceraldehyde 3-phosphate + Acetaldehyde (R01066, EC 4.1.2.4). Catalysed by deoxyribose-phosphate aldolase: deoC (A4G23_03587).
- Deoxyribose <=> 2-Deoxy-D-ribose 5-phosphate. 2-Deoxy-D-ribose 5-phosphate + ADP <=> Deoxyribose + ATP (R02750, EC 2.7.1.15). Catalysed by ribokinase: rbsK_2.

Other genes on the map:
- A4G23_05153: D-arabitol-phosphate dehydrogenase [K22969; EC 1.1.1.47]

Compounds on the reference map, across all species:
Pyruvate; D-Glucose; D-Fructose 6-phosphate; D-Ribose 5-phosphate; D-Glyceraldehyde 3-phosphate; 5-Phospho-alpha-D-ribose 1-diphosphate; D-Ribose; 3-Phospho-D-glycerate; D-Glucono-1,5-lactone; D-Ribulose 5-phosphate; 2-Dehydro-3-deoxy-D-gluconate; beta-D-Glucose; D-Xylulose 5-phosphate; D-Gluconic acid; D-Glycerate; D-Erythrose 4-phosphate; 6-Phospho-D-gluconate; D-Fructose 1,6-bisphosphate; D-Glyceraldehyde; alpha-D-Ribose 1-phosphate; 2-Phospho-D-glycerate; alpha-D-Glucose 6-phosphate; 2-Deoxy-D-ribose 1-phosphate; 2-Deoxy-D-ribose 5-phosphate; D-Ribose 1,5-bisphosphate; beta-D-Glucose 6-phosphate; D-Ribulose 1,5-bisphosphate; 6-Phospho-2-dehydro-D-gluconate; D-Glucono-1,5-lactone 6-phosphate; Deoxyribose; Sedoheptulose; 2-Amino-2-deoxy-D-gluconate; 2-Dehydro-3-deoxy-6-phospho-D-gluconate; Sedoheptulose 7-phosphate; D-arabino-Hex-3-ulose 6-phosphate; 2-Keto-D-gluconic acid; D-Glucosaminate-6-phosphate

Name of this pathway: Pentose phosphate pathway - Streptomyces rubrolavendulae
KEGG pathway srn00030
Class: Metabolism > Carbohydrate metabolism

The pentose phosphate pathway is a process of glucose turnover that produces NADPH as reducing equivalents and pentoses as essential parts of nucleotides. There are two different phases in the pathway. One is irreversible oxidative phase in which glucose-6P is converted to ribulose-5P by oxidative decarboxylation, and NADPH is generated. The other is reversible non-oxidative phase in which phosphorylated sugars are interconverted to generate xylulose-5P, ribulose-5P, and ribose-5P. Phosphoribosyl pyrophosphate (PRPP) formed from ribose-5P is an activated compound used in the biosynthesis of histidine and purine/pyrimidine nucleotides. This pathway map also shows the Entner-Doudoroff pathway where 6-P-gluconate is dehydrated and then cleaved into pyruvate and glyceraldehyde-3P.

Modules complete in this genome:
- Pentose phosphate pathway (Pentose phosphate cycle) (M00004)
- PRPP biosynthesis, ribose-5P => PRPP (M00005)
- Pentose phosphate pathway, oxidative phase, glucose-6P => ribulose-5P (M00006)
- Pentose phosphate pathway, non-oxidative phase, fructose-6P => ribose-5P (M00007)

Related pathways:
- Glycolysis / Gluconeogenesis; Pentose and glucuronate interconversions; Galactose metabolism; Purine metabolism; Pyrimidine metabolism; Histidine metabolism; Glyoxylate and dicarboxylate metabolism; Vitamin B6 metabolism
